Pinobanksin biosynthesis

Organism: Brachypodium distachyon
Source: Plant Reactome R-BDI-1119513; GO: flavonoid biosynthetic process (GO:0009813)

Inferred computationally, by protein orthology, from the curated rice pathway; names of forms and residue numbers follow that pathway's proteins.

Part of: Secondary metabolism

Steps:

Step 1. pinocembrin chalcone->(2S)-pinocembrin
Inputs: pinocembrin chalcone
Outputs: (2S)-pinocembrin
Compartment: cytosol
Catalysed by: chalcone isomerase 3, chalcone isomerase activity (EC 5.5.1.6)
Where:
  chalcone isomerase 3 = any of LOC100834808, LOC100839250

Participating genes (2): LOC100834808, LOC100839250